Organism: Mus musculus (translated from human by orthology)
Evidence: text mining, prediction, high-throughput screens or automatic expansion of pathway diagrams; not curated as such by hand

Text-mined or predicted regulation:
Transcription factors without a cited paper, each regulates transcription of [this gene product]: Ctcf [PAZAR, DoRothEA confidence D]; Tp53 [IntAct, DoRothEA confidence D]

Target: Pcdha7
Identifier: Q91Y13
Protein name: Protocadherin alpha-7